FAD biosynthesis in Syntrophothermus lipocalidus DSM 12680

Class: Cofactor biosynthesis. Proteins placed by automatic annotation (unreviewed entries).

Sub-pathway: FAD from FMN
Step 1 of 1: FAD synthase (EC 2.7.7.2); riboflavin kinase (EC 2.7.1.26). Genes: Slip_1007 (D7CM51)
  FMN + ATP + H(+) = FAD + diphosphate [RHEA:17237]
  riboflavin + ATP = FMN + ADP + H(+) [RHEA:14357]
